Entner-Doudoroff pathway in Mangrovimonas YM274

Genome GCF_030908385.1 (Bacteroidota); 1 of 1 orthologous groups present.

- Eda, 2-keto-3-deoxy-6-phosphogluconate aldolase (COG0800; EC 4.1.2.14): RBH95_RS01525 (WP_307900979.1, 223 aa)
